A KEGG organism pathway
Organism: Pygoscelis adeliae (Adelie penguin) (Eukaryotes > Animals > Birds > other Neoaves)
The steps and any description are KEGG's general ones. This genome's genes are matched to them by orthology.

## Interactions and regulation (reference wiring, genes placed by orthology)
1-Acyl-sn-glycerol 3-phosphate activates LPAR1 group (LPAR1, LPAR2, LPAR4, LPAR5, 103917222 [LPAR1]).
LPAR1 group activates GNA12/GNA13.
GNA12/GNA13 activates ARHGEF12.
ARHGEF12 activates RHOA.
RHOA activates ROCK1/ROCK2 and DIAPH2.
RHOA inhibits RAC1/RAC2/RAC3.
RAC1/RAC2/RAC3 activates IQGAP1/IQGAP3/IQGAP2, BAIAP2 and PAK1 group (PAK1, PAK2, PAK3, PAK5, PAK6).
RAC1/RAC2/RAC3 inhibits the complex of ABI2 + NCKAP1 + CYFIP2/CYFIP1.
PAK1 group phosphorylates ARHGEF6/ARHGEF7 and LIMK2.
PAK1 group inhibits MYLK3 group (MYLK3, MYLK4, MYLK, 103921929 [MYLK]) by phosphorylation.
ARHGEF6/ARHGEF7 inhibits ARHGEF12.
ARHGEF6/ARHGEF7 activates RAC1/RAC2/RAC3.
MYLK3 group phosphorylates MYL2 group (MYL2, MYL9, MYL10, 103917825 [MYL12], 103917836 [MYL12]).
LIMK2 inhibits CFL2 by phosphorylation.
The complex of ABI2 + NCKAP1 + CYFIP2/CYFIP1 inhibits WASF1.
WASF1 activates ACTR2 group (ACTR2, ACTR3B, ARPC1A, ARPC1B, ARPC2, ARPC3, ARPC5, 103918500 [ACTR3]).
BAIAP2 activates WASF2.
WASF2 activates ACTR2 group.
ROCK1/ROCK2 activates MYL2 group.
ROCK1/ROCK2 phosphorylates SLC9A1, PIP5K1A group (PIP5K1A, PIP5K1C, PIP5K1B, PIP4K2B, PIP4K2A, PIKFYVE) and LIMK2.
ROCK1/ROCK2 inhibits PPP1CB group (PPP1CB, PPP1CC, PPP1R12A, PPP1R12B) by phosphorylation.
PIP5K1A group is linked to VCL and ACTN1 via 1-Phosphatidyl-D-myo-inositol 4,5-bisphosphate/1-Phosphatidyl-1D-myo-inositol 3,4-bisphosphate.
SLC9A1 activates EZR/RDX/MSN.
PPP1CB group inhibits MYL2 group by dephosphorylation.
DIAPH2 activates PFN4/PFN3/PFN2.
CXCL12 activates CXCR4.
CXCR4 activates GNA12/GNA13.
F2 activates F2R.
F2R activates GNA12/GNA13.
INS activates EGFR group (EGFR, FGFR1, FGFR2, FGFR3, FGFR4, PDGFRA, PDGFRB).
EGFR group activates SOS2/SOS1.
SOS2/SOS1 activates HRAS group (HRAS, KRAS, NRAS, RRAS2, MRAS).
HRAS group activates BRAF/RAF1/MOS, PIK3CA group (PIK3CA, PIK3CB, PIK3CD, PIK3R2, PIK3R1, PIK3R3) and ARHGEF6.
BRAF/RAF1/MOS phosphorylates MAP2K1/MAP2K2.
MAP2K1/MAP2K2 phosphorylates MAPK1.
MAPK1 inhibits ROCK1/ROCK2 by phosphorylation.
ARHGEF6 activates RAC1/RAC2/RAC3.
EGF group (EGF, FGF1, FGF2, FGF8, FGF9, FGF22, FGF20, FGF6, FGF18, FGF5, FGF3, FGF7, FGF10, FGF16, FGF23, PDGFA, PDGFB, PDGFD, PDGFC) activates EGFR group.
FN1 activates ITGA1 group (ITGA1, ITGA2, ITGA4, ITGA6, ITGA8, ITGA9, ITGA11, ITGAV, ITGAE, ITGB1, ITGB2, ITGB3, ITGB4, ITGB5, ITGB6, ITGB8).
ITGA1 group activates SRC and the complex of CRK/CRKL + PTK2.
SRC phosphorylates ARHGAP35.
ARHGAP35 inhibits RHOA.
The complex of CRK/CRKL + PTK2 activates DOCK1.
DOCK1 activates RAC1/RAC2/RAC3.
Acetylcholine activates BDKRB1 group (BDKRB1, BDKRB2, CHRM2, CHRM3, CHRM4, CHRM5).
BDKRB1 group activates GNG12.
GNG12 activates FGD3 and PAK1 group.
FGD3 activates CDC42.
CDC42 activates PAK1 group, IQGAP1/IQGAP3/IQGAP2, DIAPH3 and WASL.
DIAPH3 activates BAIAP2.
BAIAP2 activates ENAH.
WASL activates ACTR2 group.
KNG1 activates BDKRB1 group.
C5 group (C5, C6, C7, C8A, C8B, C9) activates AKT3/AKT1/103916212 [AKT].
AKT3/AKT1/103916212 [AKT] activates RGCC/103925895 [RGCC] by phosphorylation.
RGCC/103925895 [RGCC] activates RHOA.
VAV2/VAV3/TIAM1 is linked to PIK3CA group via Phosphatidylinositol-3,4,5-trisphosphate.
VAV2/VAV3/TIAM1 activates RAC1/RAC2/RAC3.
APC activates ARHGEF4/SPATA13.
ARHGEF4/SPATA13 activates RAC1/RAC2/RAC3.
ACTB binds ACTR2 group.
ACTB binds CFL2, PFN4/PFN3/PFN2 and TMSB4X.
SSH1/SSH2 dephosphorylates CFL2.
MYH11/MYH9/MYH10 binds ACTB and MYL2 group.
VCL is linked to PIP5K1A group via 1-Phosphatidyl-D-myo-inositol 4,5-bisphosphate/1-Phosphatidyl-1D-myo-inositol 3,4-bisphosphate.
PIP5K1A group inhibits SCIN/GSN.

## Genes
103917222: lysophosphatidic acid receptor 1-B-like [K04289]
LPAR1 (103921055): lysophosphatidic acid receptor 1 [K04289]
LPAR2 (103920849): lysophosphatidic acid receptor 2 [K04291]
LPAR4 (103919177): lysophosphatidic acid receptor 4 [K04275]
LPAR5 (103922014): lysophosphatidic acid receptor 5 [K08390]
CXCL12 (103913969): stromal cell-derived factor 1 [K10031]
CXCR4 (103912661): C-X-C chemokine receptor type 4 [K04189]
F2 (103921711): prothrombin [K01313; EC 3.4.21.5]
F2R (103919756): proteinase-activated receptor 1 [K03914]
INS (103920695): insulin [K04526]
EGF (103926035): pro-epidermal growth factor [K04357]
FGF1 (103923131): fibroblast growth factor 1 [K18496]
FGF2 (103926140): fibroblast growth factor 2 [K18497]
FGF8 (103916315): fibroblast growth factor 8 [K04358]
FGF9 (103920109): fibroblast growth factor 9 [K04358]
FGF22 (103923487): fibroblast growth factor 22 [K04358]
FGF20 (103926336): fibroblast growth factor 20 [K04358]
FGF6 (103917220): fibroblast growth factor 6 [K04358]
FGF18 (103921961): fibroblast growth factor 18 [K04358]
FGF5 (103917705): fibroblast growth factor 5 [K04358]
FGF3 (103925822): fibroblast growth factor 3 [K04358]
FGF7 (103922745): fibroblast growth factor 7 isoform X1 [K04358]
FGF10 (103917416): fibroblast growth factor 10 [K04358]
FGF16 (103920226): fibroblast growth factor 16 [K04358]
FGF23 (103917221): fibroblast growth factor 23 [K22428]
PDGFA (103913559): platelet-derived growth factor subunit A [K04359]
PDGFB (103915655): platelet-derived growth factor subunit B [K17386]
PDGFD (103915458): platelet-derived growth factor D [K05450]
PDGFC (103918093): platelet-derived growth factor C [K05450]
EGFR (103914859): epidermal growth factor receptor [K04361; EC 2.7.10.1]
FGFR1 (103912362): fibroblast growth factor receptor 1 [K04362; EC 2.7.10.1]
FGFR2 (103918542): fibroblast growth factor receptor 2 [K05093; EC 2.7.10.1]
FGFR3 (103920985): fibroblast growth factor receptor 3 [K05094; EC 2.7.10.1]
FGFR4 (103918814): fibroblast growth factor receptor 4 [K05095; EC 2.7.10.1]
PDGFRA (103926287): platelet-derived growth factor receptor alpha [K04363; EC 2.7.10.1]
PDGFRB (103915745): platelet-derived growth factor receptor beta [K05089; EC 2.7.10.1]
FN1 (103921663): fibronectin [K05717]
ITGA1 (103919453): integrin alpha-1 [K06480]
ITGA2 (103919452): integrin alpha-2 [K06481]
ITGA4 (103924599): integrin alpha-4 [K06483]
ITGA6 (103924246): integrin alpha-6 isoform X1 [K06485]
ITGA8 (103922457): integrin alpha-8 [K06584]
ITGA9 (103915134): integrin alpha-9 [K06585]
ITGA11 (103914802): integrin alpha-11 [K06587]
ITGAV (103921674): LOW QUALITY PROTEIN: integrin alpha-V [K06487]
ITGAE (103920810): integrin alpha-E [K06524]
ITGB1 (103918264): integrin beta-1 [K05719]
ITGB2 (103914154): integrin beta-2 [K06464]
ITGB3 (103926075): integrin beta-3 isoform X1 [K06493]
ITGB4 (103917473): integrin beta-4 [K06525]
ITGB5 (103919602): integrin beta-5 [K06588]
ITGB6 (103918129): integrin beta-6 [K06589]
ITGB8 (103918721): integrin beta-8 [K06591]
KNG1 (103914995): kininogen-1 [K03898]
BDKRB1 (103915668): B1 bradykinin receptor [K03915]
BDKRB2 (103915666): B2 bradykinin receptor [K03916]
CHRM2 (103924397): muscarinic acetylcholine receptor M2 [K04130]
CHRM3 (103921225): muscarinic acetylcholine receptor M3 [K04131]
CHRM4 (103921716): muscarinic acetylcholine receptor M4 [K04132]
CHRM5 (103914355): muscarinic acetylcholine receptor M5 [K04133]
C5 (103915323): complement C5 [K03994]
C6 (103917435): complement component C6 [K03995]
C7 (103917261): complement component C7 [K03996]
C8A (103913315): complement component C8 alpha chain [K03997]
C8B (103913362): complement component C8 beta chain [K03998]
C9 (103921473): complement component C9 [K04000]
GNA12 (103913532): LOW QUALITY PROTEIN: guanine nucleotide-binding protein subunit alpha-12 [K04346]
GNA13 (103916715): guanine nucleotide-binding protein subunit alpha-13 [K04639]
GNG12 (103913977): guanine nucleotide-binding protein G(I)/G(S)/G(O) subunit gamma-12 [K04347]
FGD3 (103924116): FYVE, RhoGEF and PH domain-containing protein 3 [K05722]
PTK2 (103920642): focal adhesion kinase 1 isoform X1 [K05725; EC 2.7.10.2]
CRK (103924846): adapter molecule crk [K04438]
CRKL (103922609): crk-like protein [K04438]
DOCK1 (103918635): dedicator of cytokinesis protein 1 [K13708]
SRC (103912412): proto-oncogene tyrosine-protein kinase Src [K05704; EC 2.7.10.2]
SOS2 (103914918): son of sevenless homolog 2 [K03099]
SOS1 (103925086): son of sevenless homolog 1 [K03099]
HRAS (103916453): GTPase HRas [K02833]
KRAS (103924322): GTPase KRas isoform X1 [K07827]
NRAS (103923578): GTPase NRas [K07828]
RRAS2 (103923806): ras-related protein R-Ras2 [K07830]
MRAS (103919617): ras-related protein M-Ras [K07831]
ARHGEF6 (103923374): rho guanine nucleotide exchange factor 6 [K05729]
PIK3CA (103914966): LOW QUALITY PROTEIN: phosphatidylinositol 4,5-bisphosphate 3-kinase catalytic subunit alpha isoform [K00922; EC 2.7.1.153]
PIK3CB (103917840): phosphatidylinositol 4,5-bisphosphate 3-kinase catalytic subunit beta isoform [K00922; EC 2.7.1.153]
PIK3CD (103917969): phosphatidylinositol 4,5-bisphosphate 3-kinase catalytic subunit delta isoform [K00922; EC 2.7.1.153]
PIK3R2 (103926435): phosphatidylinositol 3-kinase regulatory subunit beta [K02649]
PIK3R1 (103919717): phosphatidylinositol 3-kinase regulatory subunit alpha isoform X1 [K02649]
PIK3R3 (103919124): phosphatidylinositol 3-kinase regulatory subunit gamma [K02649]
VAV2 (103915343): guanine nucleotide exchange factor VAV2 [K05730]
VAV3 (103917112): guanine nucleotide exchange factor VAV3 [K05730]
TIAM1 (103920307): LOW QUALITY PROTEIN: T-lymphoma invasion and metastasis-inducing protein 1 [K05731]
BRAF (103924405): serine/threonine-protein kinase B-raf [K04365; EC 2.7.11.1]
RAF1 (103915210): RAF proto-oncogene serine/threonine-protein kinase isoform X1 [K04366; EC 2.7.11.1]
MOS (103923665): proto-oncogene serine/threonine-protein kinase mos [K04367; EC 2.7.11.1]
MAP2K1 (103914812): dual specificity mitogen-activated protein kinase kinase 1 [K04368; EC 2.7.12.2]
MAP2K2 (103916484): dual specificity mitogen-activated protein kinase kinase 2 [K04369; EC 2.7.12.2]
MAPK1 (103922585): LOW QUALITY PROTEIN: mitogen-activated protein kinase 1 [K04371; EC 2.7.11.24]
AKT3 (103914586): RAC-gamma serine/threonine-protein kinase [K04456; EC 2.7.11.1]
AKT1 (103919989): RAC-alpha serine/threonine-protein kinase isoform X1 [K04456; EC 2.7.11.1]
103916212: LOW QUALITY PROTEIN: RAC-beta serine/threonine-protein kinase-like [K04456; EC 2.7.11.1]
RGCC (103915921): regulator of cell cycle RGCC [K26108]
103925895: regulator of cell cycle RGCC-like [K26108]
ARHGEF12 (103922296): rho guanine nucleotide exchange factor 12 isoform X1 [K07532]
ARHGAP35 (103922246): rho GTPase-activating protein 35 [K05732]
RHOA (103925495): transforming protein RhoA [K04513]
RAC1 (103913498): ras-related C3 botulinum toxin substrate 1 [K04392]
RAC2 (103924148): ras-related C3 botulinum toxin substrate 2 [K07860]
RAC3 (103917419): ras-related C3 botulinum toxin substrate 3 [K07861]
CDC42 (103925407): cell division control protein 42 homolog isoform X1 [K04393]
PAK1 (103915162): serine/threonine-protein kinase PAK 1 [K04409; EC 2.7.11.1]
PAK2 (103915938): serine/threonine-protein kinase PAK 2 [K04410; EC 2.7.11.1]
PAK3 (103920160): serine/threonine-protein kinase PAK 3 [K05733; EC 2.7.11.1]
PAK5 (103913122): serine/threonine-protein kinase PAK 7 [K05736; EC 2.7.11.1]
PAK6 (103924947): serine/threonine-protein kinase PAK 6 isoform X1 [K05735; EC 2.7.11.1]
ARHGEF7 (103915647): rho guanine nucleotide exchange factor 7 isoform X1 [K13710]
ROCK1 (103923171): rho-associated protein kinase 1 [K04514; EC 2.7.11.39]
ROCK2 (103924034): LOW QUALITY PROTEIN: rho-associated protein kinase 2 [K17388; EC 2.7.11.39]
103921929: myosin light chain kinase, smooth muscle-like [K00907; EC 2.7.11.18]
MYLK3 (103913791): myosin light chain kinase 3 [K00907; EC 2.7.11.18]
MYLK4 (103919008): myosin light chain kinase family member 4 [K00907; EC 2.7.11.18]
MYLK (103919603): myosin light chain kinase, smooth muscle isoform X1 [K00907; EC 2.7.11.18]
PPP1CB (103914295): serine/threonine-protein phosphatase PP1-beta catalytic subunit [K06269; EC 3.1.3.16]
PPP1CC (103914541): serine/threonine-protein phosphatase PP1-gamma catalytic subunit [K06269; EC 3.1.3.16]
PPP1R12A (103919928): protein phosphatase 1 regulatory subunit 12A [K06270]
PPP1R12B (103913809): protein phosphatase 1 regulatory subunit 12B isoform X1 [K12329]
MYL2 (103914543): myosin regulatory light chain 2, ventricular/cardiac muscle isoform isoform X1 [K10351]
MYL9 (103921386): myosin regulatory light polypeptide 9 [K12755]
MYL10 (103912916): myosin regulatory light chain 10 [K12756]
103917825: myosin regulatory light chain 12 [K12757]
103917836: myosin regulatory light chain 12 [K12757]
MYH11 (103917587): myosin-11 [K10352]
MYH9 (103924135): myosin-9 [K10352]
MYH10 (103925340): myosin-10 [K10352]
DIAPH2 (103923959): LOW QUALITY PROTEIN: protein diaphanous homolog 2 [K05741]
SLC9A1 (103925878): sodium/hydrogen exchanger 1 [K05742]
PIP5K1A (103924092): LOW QUALITY PROTEIN: phosphatidylinositol 4-phosphate 5-kinase type-1 alpha [K00889; EC 2.7.1.68]
PIP5K1C (103916065): phosphatidylinositol 4-phosphate 5-kinase type-1 gamma [K00889; EC 2.7.1.68]
PIP5K1B (103920365): phosphatidylinositol 4-phosphate 5-kinase type-1 beta isoform X1 [K00889; EC 2.7.1.68]
PIP4K2B (103918315): phosphatidylinositol 5-phosphate 4-kinase type-2 beta isoform X1 [K00920; EC 2.7.1.149]
PIP4K2A (103922423): phosphatidylinositol 5-phosphate 4-kinase type-2 alpha isoform X1 [K00920; EC 2.7.1.149]
PIKFYVE (103923799): 1-phosphatidylinositol 3-phosphate 5-kinase [K00921; EC 2.7.1.150]
LIMK2 (103922685): LOW QUALITY PROTEIN: LIM domain kinase 2 [K05744; EC 2.7.11.1]
DIAPH3 (103916243): protein diaphanous homolog 3 [K05745]
BAIAP2 (103917437): brain-specific angiogenesis inhibitor 1-associated protein 2 [K05627]
ENAH (103925016): protein enabled homolog isoform X1 [K05746]
WASL (103923835): neural Wiskott-Aldrich syndrome protein [K23612]
WASF2 (103912774): wiskott-Aldrich syndrome protein family member 2 [K05748]
CYFIP2 (103924911): cytoplasmic FMR1-interacting protein 2 isoform X1 [K05749]
CYFIP1 (103923041): cytoplasmic FMR1-interacting protein 1 [K05749]
NCKAP1 (103921671): nck-associated protein 1 [K05750]
ABI2 (103923738): abl interactor 2 isoform X1 [K05751]
WASF1 (103918994): wiskott-Aldrich syndrome protein family member 1 [K05753]
ACTR2 (103917830): actin-related protein 2 [K17260]
ACTR3B (103915636): actin-related protein 3B [K18584]
103918500: actin-related protein 3 [K18584]
ARPC1A (103914104): actin-related protein 2/3 complex subunit 1A [K05757]
ARPC1B (103918799): actin-related protein 2/3 complex subunit 1B [K05757]
ARPC2 (103914267): actin-related protein 2/3 complex subunit 2 [K05758]
ARPC3 (103914553): actin-related protein 2/3 complex subunit 3 [K05756]
ARPC5 (103917495): actin-related protein 2/3 complex subunit 5 [K05754]
ACTB (103913542): actin, cytoplasmic 1 [K05692]
PFN4 (103913191): profilin-4 [K05759]
PFN3 (103925063): LOW QUALITY PROTEIN: profilin-3 [K05759]
PFN2 (103925311): profilin-2 [K05759]
PXN (103922638): paxillin isoform X1 [K05760]
EZR (103912723): ezrin isoform X1 [K08007]
RDX (103926399): LOW QUALITY PROTEIN: radixin [K05762]
MSN (103925544): moesin [K05763]
TMSB4X (103915764): thymosin beta-4 [K05764]
CFL2 (103912944): cofilin-2 [K05765]
SSH1 (103925659): protein phosphatase Slingshot homolog 1 [K05766; EC 3.1.3.16, 3.1.3.48]
SSH2 (103920805): LOW QUALITY PROTEIN: protein phosphatase Slingshot homolog 2 [K05766; EC 3.1.3.16, 3.1.3.48]
VCL (103915612): vinculin [K05700]
IQGAP1 (103914866): ras GTPase-activating-like protein IQGAP1 [K16848]
IQGAP3 (103913905): LOW QUALITY PROTEIN: ras GTPase-activating-like protein IQGAP3 [K05767]
IQGAP2 (103919755): ras GTPase-activating-like protein IQGAP2 [K05767]
SCIN (103918729): adseverin [K05768]
GSN (103915243): gelsolin [K05768]
ACTN1 (103918284): alpha-actinin-1 isoform X1 [K05699]
APC (103914450): LOW QUALITY PROTEIN: adenomatous polyposis coli protein [K02085]
ARHGEF4 (103912571): rho guanine nucleotide exchange factor 4 [K05769]
SPATA13 (103920105): spermatogenesis-associated protein 13 isoform X1 [K05769]

## Compounds on the reference map, across all species
1-Acyl-sn-glycerol 3-phosphate; Acetylcholine; 1-Phosphatidyl-D-myo-inositol 4,5-bisphosphate; Phosphatidylinositol-3,4,5-trisphosphate; 1-Phosphatidyl-1D-myo-inositol 3,4-bisphosphate

The pathway described above: Regulation of actin cytoskeleton - Pygoscelis adeliae (Adelie penguin)
KEGG pathway padl04810
Class: Cellular Processes > Cell motility

## Related pathways
MAPK signaling pathway; Focal adhesion; Adherens junction
